A KEGG organism pathway
Organism: Streptococcus sanguinis (Prokaryotes > Bacteria > Bacilli > Streptococcus)
The steps and any description are KEGG's general ones. This genome's genes are matched to them by orthology.

[Reactions]
- Catechol => 2-Hydroxymuconate semialdehyde. Catechol + Oxygen <=> 2-Hydroxymuconate semialdehyde (R00816, EC 1.13.11.2). Catalysed by catechol 2,3-dioxygenase: SSA_1584.
- 2-Hydroxymuconate <=> gamma-Oxalocrotonate (R03966, EC 5.3.2.6). Catalysed by 4-oxalocrotonate tautomerase: xylH (SSA_1150).
- 3-Sulfocatechol => 2-Hydroxymuconate. 3-Sulfocatechol + Oxygen + H2O <=> 2-Hydroxymuconate + Sulfite (R07795, EC 1.13.11.2). Catalysed by catechol 2,3-dioxygenase: SSA_1584.

The pathway described above: Benzoate degradation - Streptococcus sanguinis
KEGG pathway ssa00362
Class: Metabolism > Xenobiotics biodegradation and metabolism
